Organism: Carica papaya
Source: PapayaCyc enzyme list, placed on PMN pathways by enzyme name (computationally predicted pathway/genome database)

Reactions in order:
1. violaxanthin => trans-neoxanthin (EC 5.3.99.9)
   enzyme: neoxanthin synthase, encoded by EVM.TU.SUPERCONTIG_282.10
2. trans-neoxanthin => 9'-cis-neoxanthin (EC 5.2.1)
   no enzyme is linked to this step in the database
3. 9'-cis-neoxanthin + dioxygen => 2-cis,4-trans-xanthoxin + (3S,5R,6R)-3,5-dihydroxy-6,7-didehydro-5,6-dihydro-12'-apo-β-caroten-12'-al (EC 1.13.11.51)
   enzyme: 9-cis-epoxycarotenoid dioxygenase, encoded by EVM.TU.SUPERCONTIG_246.3, EVM.TU.SUPERCONTIG_90.25, EVM.TU.SUPERCONTIG_522.4, EVM.TU.SUPERCONTIG_7.267, EVM.TU.SUPERCONTIG_77.99
4. 2-cis,4-trans-xanthoxin + NAD+ => (+)-cis-abscisic aldehyde + NADH + H+ (EC 1.1.1.288)
   enzyme: xanthoxin dehydrogenase, encoded by EVM.TU.SUPERCONTIG_875.2, EVM.TU.SUPERCONTIG_5.250, EVM.TU.SUPERCONTIG_2.340, EVM.TU.SUPERCONTIG_2.78
5. (+)-cis-abscisic aldehyde + H2O + dioxygen => H+ + 2-cis-abscisate + hydrogen peroxide (EC 1.2.3.14)
   no enzyme is linked to this step in the database

Genes (10): EVM.TU.SUPERCONTIG_282.10, EVM.TU.SUPERCONTIG_246.3, EVM.TU.SUPERCONTIG_90.25, EVM.TU.SUPERCONTIG_522.4, EVM.TU.SUPERCONTIG_7.267, EVM.TU.SUPERCONTIG_77.99, EVM.TU.SUPERCONTIG_875.2, EVM.TU.SUPERCONTIG_5.250, EVM.TU.SUPERCONTIG_2.340, EVM.TU.SUPERCONTIG_2.78

The pathway described above is: abscisic acid biosynthesis

Identifier: PWY-695
Synonyms: ABA synthesis
Pathway class: Abscisic Acid Biosynthesis
Linked pathways: 2-cis-abscisate -> abscisic acid degradation to phaseic acid -> abscisic acid degradation by glucosylation
Expected taxonomic range: Embryophyta
Evidence in the reference record: experimental
References: PMID 15862093, 12692318

Summary (from the reference record of this pathway):
Abscisic acid was initially thought to induce abscission of leaves. Now, however, abscission is known to be regulated by ethylene. Accumulation of ABA during seed development has been associated with maturation of the seed, development of desiccation tolerance and suppression of vivipary. Rapid increases of ABA has also been linked to water stress-induced closure of stomata. (Buchanan et al, Biochemistry and Molecular Biology of Plants).
